Phytohormone action > signalling peptides > NCRP (non-cysteine-rich-peptide) category > IMA/FEP-peptide activity > IMA/FEP precursor polypeptide
Glycine max, MapMan bin assignment (PLAZA 5.0)

Identifier: 11.10.1.11.1
Parent bin: Phytohormone action > signalling peptides > NCRP (non-cysteine-rich-peptide) category > IMA/FEP-peptide activity

Genes assigned to this bin (7):
Glyma.02G282300, Glyma.06G214100, Glyma.06G214600, Glyma.14G032000, LOC100500399, LOC100526882, LOC112999953
